Organism: Homo sapiens
Evidence: text mining, prediction, high-throughput screens or automatic expansion of pathway diagrams; not curated as such by hand

Text-mined or predicted regulation:
- Transcription factors without a cited paper, each regulates transcription of [this gene product]: CEBPA, E2F1, FOS, GATA3, HNF4A, MITF, STAT1, TFAP2C, TP53 [PAZAR, DoRothEA confidence D]; CTCF, FOXA1 [ENCODE-proximal, PAZAR, DoRothEA confidence D]; FOXA2, RAD21 [ENCODE-proximal]

Target: TMC7
Identifier: Q7Z402
Protein name: Transmembrane channel-like protein 7